Organism: Oryza glaberrima
Source: PlantRegMap

Genes with the motif in their promoter (375):
atpA, EPlOGLG00000000440, EPlOGLG00000000443, EPlOGLG00000000726, EPlOGLG00000000865, EPlOGLG00000001148, EPlOGLG00000001190, EPlOGLG00000001289, EPlOGLG00000001494, EPlOGLG00000001657, EPlOGLG00000002188, EPlOGLG00000002312, EPlOGLG00000003470, EPlOGLG00000003800, EPlOGLG00000004024, EPlOGLG00000004206, EPlOGLG00000004523, EPlOGLG00000004783, EPlOGLG00000004866, EPlOGLG00000005025, EPlOGLG00000005467, EPlOGLG00000005505, EPlOGLG00000005536, EPlOGLG00000005775, EPlOGLG00000005980,
EPlOGLG00000006201, EPlOGLG00000006676, EPlOGLG00000006683, EPlOGLG00000006780, EPlOGLG00000007267, EPlOGLG00000007695, EPlOGLG00000007914, EPlOGLG00000007963, EPlOGLG00000008026, EPlOGLG00000008064, EPlOGLG00000008625, EPlOGLG00000008924, EPlOGLG00000009009, EPlOGLG00000009049, EPlOGLG00000009057, EPlOGLG00000009569, EPlOGLG00000009689, EPlOGLG00000009760, EPlOGLG00000009761, EPlOGLG00000009891, EPlOGLG00000010141, EPlOGLG00000010297, EPlOGLG00000010938, EPlOGLG00000011105, EPlOGLG00000011170,
EPlOGLG00000011227, EPlOGLG00000011487, EPlOGLG00000011572, EPlOGLG00000011646, EPlOGLG00000011865, EPlOGLG00000011878, EPlOGLG00000012171, EPlOGLG00000012291, EPlOGLG00000012475, EPlOGLG00000012714, EPlOGLG00000012731, EPlOGLG00000012764, EPlOGLG00000012809, EPlOGLG00000012991, EPlOGLG00000013127, EPlOGLG00000013203, EPlOGLG00000013448, EPlOGLG00000013713, EPlOGLG00000013886, EPlOGLG00000014246, EPlOGLG00000014776, EPlOGLG00000015026, EPlOGLG00000015462, EPlOGLG00000015598, EPlOGLG00000015621,
EPlOGLG00000015622, EPlOGLG00000015895, EPlOGLG00000015900, EPlOGLG00000015960, EPlOGLG00000016050, EPlOGLG00000016078, EPlOGLG00000016304, EPlOGLG00000016411, EPlOGLG00000016943, EPlOGLG00000016951, EPlOGLG00000017021, EPlOGLG00000017201, EPlOGLG00000017269, EPlOGLG00000017341, EPlOGLG00000017787, EPlOGLG00000018258, EPlOGLG00000018277, EPlOGLG00000018664, EPlOGLG00000018721, EPlOGLG00000019030, EPlOGLG00000019046, EPlOGLG00000019054, EPlOGLG00000019282, EPlOGLG00000019314, EPlOGLG00000019605,
EPlOGLG00000021278, EPlOGLG00000021285, EPlOGLG00000021963, EPlOGLG00000022017, EPlOGLG00000022663, EPlOGLG00000022677, EPlOGLG00000022761, EPlOGLG00000023612, EPlOGLG00000024111, EPlOGLG00000024157, EPlOGLG00000024617, EPlOGLG00000025025, EPlOGLG00000025209, EPlOGLG00000025286, EPlOGLG00000025398, EPlOGLG00000025699, EPlOGLG00000025779, EPlOGLG00000026091, EPlOGLG00000026122, EPlOGLG00000026423, EPlOGLG00000026528, EPlOGLG00000026697, EPlOGLG00000027312, EPlOGLG00000027616, EPlOGLG00000027664,
EPlOGLG00000027841, EPlOGLG00000027871, EPlOGLG00000028065, EPlOGLG00000028091, EPlOGLG00000028124, EPlOGLG00000028333, EPlOGLG00000028558, EPlOGLG00000028666, EPlOGLG00000028683, EPlOGLG00000028691, EPlOGLG00000028712, EPlOGLG00000028752, EPlOGLG00000028787, EPlOGLG00000028988, EPlOGLG00000029144, EPlOGLG00000029686, EPlOGLG00000030461, EPlOGLG00000030863, EPlOGLG00000031267, EPlOGLG00000031279, EPlOGLG00000031365, EPlOGLG00000031418, EPlOGLG00000031726, EPlOGLG00000032082, EPlOGLG00000032103,
EPlOGLG00000032246, EPlOGLG00000032978, EPlOGLG00000033002, EPlOGLG00000033116, EPlOGLG00000033373, EPlOGLG00000033449, EPlOGLG00000033650, EPlOGLG00000033673, EPlOGLG00000033705, EPlOGLG00000033759, EPlOGLG00000033879, EPlOGLG00000033899, EPlOGLG00000034043, EPlOGLG00000034206, EPlOGLG00000034436, EPlOGLG00000034451, EPlOGLG00000034456, EPlOGLG00000034477, EPlOGLG00000034485, EPlOGLG00000034539, EPlOGLG00000034585, EPlOGLG00000034929, EPlOGLG00000034982, EPlOGLG00000035270, EPlOGLG00000035339,
EPlOGLG00000035344, EPlOGLG00000035705, EPlOGLG00000036288, EPlOGLG00000036306, EPlOGLG00000036332, EPlOGLG00000036448, EPlOGLG00000036578, EPlOGLG00000037135, EPlOGLG00000037372, EPlOGLG00000037567, EPlOGLG00000037596, EPlOGLG00000037637, EPlOGLG00000037697, EPlOGLG00000037853, EPlOGLG00000038071, EPlOGLG00000038098, EPlOGLG00000038311, EPlOGLG00000038567, EPlOGLG00000038593, EPlOGLG00000038680, EPlOGLG00000038939, EPlOGLG00000039115, EPlOGLG00000039429, EPlOGLG00000039568, EPlOGLG00000039919,
EPlOGLG00000039922, EPlOGLG00000040112, EPlOGLG00000040328, EPlOGLG00000040525, EPlOGLG00000040542, EPlOGLG00000040631, EPlOGLG00000040682, EPlOGLG00000040786, EPlOGLG00000040827, EPlOGLG00000040921, EPlOGLG00000040923, EPlOGLG00000041009, EPlOGLG00000041125, EPlOGLG00000041139, MED20, ORGLA01G0010800, ORGLA01G0020400, ORGLA01G0070400, ORGLA01G0121600, ORGLA01G0122200, ORGLA01G0148700, ORGLA01G0168500, ORGLA01G0185300, ORGLA01G0188600, ORGLA01G0196600,
ORGLA01G0206400, ORGLA01G0234700, ORGLA01G0234800, ORGLA01G0242500, ORGLA01G0267000, ORGLA01G0321100, ORGLA01G0341600, ORGLA02G0020700, ORGLA02G0035600, ORGLA02G0061500, ORGLA02G0066100, ORGLA02G0125200, ORGLA02G0156800, ORGLA02G0170700, ORGLA02G0199300, ORGLA02G0200000, ORGLA02G0212600, ORGLA02G0226300, ORGLA02G0229500, ORGLA02G0232100, ORGLA02G0302500, ORGLA02G0307900, ORGLA02G0354900, ORGLA02G0355700, ORGLA03G0011500,
ORGLA03G0034000, ORGLA03G0040500, ORGLA03G0131800, ORGLA03G0142100, ORGLA03G0204300, ORGLA03G0222900, ORGLA03G0264400, ORGLA03G0265500, ORGLA03G0277000, ORGLA03G0281200, ORGLA03G0300300, ORGLA03G0320000, ORGLA03G0325300, ORGLA03G0344500, ORGLA03G0365600, ORGLA04G0019500, ORGLA04G0067800, ORGLA04G0070400, ORGLA04G0072500, ORGLA04G0097700, ORGLA04G0175500, ORGLA04G0180500, ORGLA04G0210200, ORGLA04G0224800, ORGLA04G0224900,
ORGLA04G0241900, ORGLA04G0242100, ORGLA04G0245700, ORGLA04G0255300, ORGLA05G0007300, ORGLA05G0009300, ORGLA05G0020100, ORGLA05G0031300, ORGLA05G0067100, ORGLA05G0101000, ORGLA05G0158800, ORGLA05G0162700, ORGLA05G0174500, ORGLA05G0205900, ORGLA05G0207400, ORGLA05G0224100, ORGLA06G0011700, ORGLA06G0029900, ORGLA06G0043000, ORGLA06G0044700, ORGLA06G0051400, ORGLA06G0054500, ORGLA06G0062200, ORGLA06G0071600, ORGLA06G0090300,
ORGLA06G0167500, ORGLA06G0169700, ORGLA06G0266000, ORGLA07G0020500, ORGLA07G0020600, ORGLA07G0022100, ORGLA07G0027300, ORGLA07G0055200, ORGLA07G0075300, ORGLA07G0092400, ORGLA07G0092500, ORGLA07G0113500, ORGLA07G0175700, ORGLA07G0198500, ORGLA07G0217400, ORGLA07G0242400, ORGLA07G0254200, ORGLA07G0258700, ORGLA07G0263800, ORGLA08G0000700, ORGLA08G0004100, ORGLA08G0098900, ORGLA08G0100700, ORGLA08G0102400, ORGLA08G0148100,
ORGLA08G0153800, ORGLA08G0162200, ORGLA08G0183000, ORGLA08G0189400, ORGLA08G0195300, ORGLA08G0196000, ORGLA08G0233700, ORGLA09G0022700, ORGLA09G0037900, ORGLA09G0040800, ORGLA09G0077500, ORGLA09G0081800, ORGLA09G0088400, ORGLA09G0096700, ORGLA09G0101000, ORGLA09G0101500, ORGLA09G0114700, ORGLA09G0131900, ORGLA09G0137300, ORGLA09G0138000, ORGLA09G0178400, ORGLA09G0184200, ORGLA10G0005200, ORGLA10G0085800, ORGLA10G0128100,
ORGLA10G0164400, ORGLA10G0167300, ORGLA11G0007700, ORGLA11G0012000, ORGLA11G0032700, ORGLA11G0041700, ORGLA11G0042500, ORGLA11G0042700, ORGLA11G0059400, ORGLA11G0069400, ORGLA11G0080700, ORGLA11G0111800, ORGLA11G0146900, ORGLA11G0172000, ORGLA12G0034700, ORGLA12G0053300, ORGLA12G0060100, ORGLA12G0063700, ORGLA12G0074800, ORGLA12G0115400, ORGLA12G0135700, ORGLA12G0155700, ORGLA12G0161800, ORGLA12G0193400, ORGLA12G0202100

Regulon: ORGLA08G0179900 targets
